Nitrate reduction (assimilation) in Algoriphagus aquaeductus

Class: Nitrogen metabolism. Proteins placed by automatic annotation (unreviewed entries).

Other members. Genes: CLV31_11482 (A0A326RMI8)
